Secondary metabolism > terpenoids > carotenoid biosynthesis > xanthophylls > carotenoid hydroxylase activities
Aquilegia oxysepala, MapMan bin assignment (PLAZA 5.0)

Identifier: 9.1.6.2.1
Parent bin: Secondary metabolism > terpenoids > carotenoid biosynthesis > xanthophylls
Child terms with annotated genes: Secondary metabolism > terpenoids > carotenoid biosynthesis > xanthophylls > carotenoid hydroxylase activities > carotenoid beta-ring hydroxylase (BCH) (2); Secondary metabolism > terpenoids > carotenoid biosynthesis > xanthophylls > carotenoid hydroxylase activities > carotenoid beta-ring hydroxylase (LUT5) (1); Secondary metabolism > terpenoids > carotenoid biosynthesis > xanthophylls > carotenoid hydroxylase activities > carotenoid epsilon-ring hydroxylase (LUT1) (1); Secondary metabolism > terpenoids > carotenoid biosynthesis > xanthophylls > carotenoid hydroxylase activities > carotenoid hydroxylase (1)

Secondary metabolism > terpenoids > carotenoid biosynthesis > xanthophylls > carotenoid hydroxylase activities > carotenoid beta-ring hydroxylase (BCH) (2):
Aqoxy7G00238 Aqoxy7G00239

Secondary metabolism > terpenoids > carotenoid biosynthesis > xanthophylls > carotenoid hydroxylase activities > carotenoid beta-ring hydroxylase (LUT5) (1):
Aqoxy2G03809

Secondary metabolism > terpenoids > carotenoid biosynthesis > xanthophylls > carotenoid hydroxylase activities > carotenoid epsilon-ring hydroxylase (LUT1) (1):
Aqoxy1G01043

Secondary metabolism > terpenoids > carotenoid biosynthesis > xanthophylls > carotenoid hydroxylase activities > carotenoid hydroxylase (1):
Aqoxy2G00588
